# Glycine, serine and threonine metabolism - Coprococcus eutactus
KEGG pathway cev00260
Organism: Coprococcus eutactus (Prokaryotes > Bacteria > Clostridia > Coprococcus)
Projected from a reference pathway through KEGG orthologs, so not all of it need apply to this organism.
Class: Metabolism > Amino acid metabolism

Serine is derived from 3-phospho-D-glycerate, an intermediate of glycolysis, and glycine is derived from serine. Threonine is an essential amino acid, which animals cannot synthesize. In bacteria and plants, threonine is derived from aspartate.

## Threonine biosynthesis, aspartate => homoserine => threonine (module M00018, complete in this genome)
1. L-Aspartate => 4-Phospho-L-aspartate. ATP + L-Aspartate <=> ADP + 4-Phospho-L-aspartate (R00480, EC 2.7.2.4). Catalysed by aspartate kinase: LK421_08715, LK421_10500.
2. 4-Phospho-L-aspartate => L-Aspartate 4-semialdehyde. L-Aspartate 4-semialdehyde + Orthophosphate + NADP+ <=> 4-Phospho-L-aspartate + NADPH + H+ (R02291, EC 1.2.1.11). Catalysed by aspartate-semialdehyde dehydrogenase: asd (LK421_01725).
3. L-Aspartate 4-semialdehyde <=> L-Homoserine. L-Homoserine + NAD+ <=> L-Aspartate 4-semialdehyde + NADH + H+ (R01773, EC 1.1.1.3). Catalysed by homoserine dehydrogenase: LK421_10495. Alternatively: L-Homoserine + NADP+ <=> L-Aspartate 4-semialdehyde + NADPH + H+ (R01775, EC 1.1.1.3). Catalysed by homoserine dehydrogenase: LK421_10495.
4. L-Homoserine => O-Phospho-L-homoserine. ATP + L-Homoserine <=> ADP + O-Phospho-L-homoserine (R01771, EC 2.7.1.39). Catalysed by phosphoserine / homoserine phosphotransferase: thrH (LK421_11430).
5. O-Phospho-L-homoserine => L-Threonine. O-Phospho-L-homoserine + H2O <=> L-Threonine + Orthophosphate (R01466, EC 4.2.3.1). Catalysed by threonine synthase: thrC (LK421_03155).

## Serine biosynthesis, glycerate-3P => serine (module M00020, complete in this genome)
1. 3-Phospho-D-glycerate <=> 3-Phosphonooxypyruvate. 3-Phospho-D-glycerate + NAD+ <=> 3-Phosphonooxypyruvate + NADH + H+ (R01513, EC 1.1.1.95). Catalysed by D-3-phosphoglycerate dehydrogenase / 2-oxoglutarate reductase: LK421_01730.
2. 3-Phosphonooxypyruvate <=> O-Phospho-L-serine. O-Phospho-L-serine + 2-Oxoglutarate <=> 3-Phosphonooxypyruvate + L-Glutamate (R04173, EC 2.6.1.52). Catalysed by phosphoserine aminotransferase: serC (LK421_01735).
3. O-Phospho-L-serine => L-Serine. O-Phospho-L-serine + H2O <=> L-Serine + Orthophosphate (R00582, EC 3.1.3.3). Catalysed by phosphoserine / homoserine phosphotransferase: thrH.

## Further reactions
* L-Aspartate 4-semialdehyde => L-2,4-Diaminobutanoate. L-Glutamate + L-Aspartate 4-semialdehyde <=> 2-Oxoglutarate + L-2,4-Diaminobutanoate (R06977, EC 2.6.1.76). Catalysed by diaminobutyrate-2-oxoglutarate transaminase: LK421_12705.
* Glycine <=> L-Serine. 5,10-Methylenetetrahydrofolate + Glycine + H2O <=> Tetrahydrofolate + L-Serine (R00945, EC 2.1.2.1). Catalysed by glycine hydroxymethyltransferase: LK421_03305, LK421_09865.
* L-Serine => Pyruvate. L-Serine <=> Pyruvate + Ammonia (R00220, EC 4.3.1.19). Catalysed by threonine dehydratase: ilvA (LK421_00225).
* L-Threonine => 2-Oxobutanoate. L-Threonine <=> 2-Oxobutanoate + Ammonia (R00996, EC 4.3.1.19). Catalysed by threonine dehydratase: ilvA.
* L-Serine => Phosphatidylserine. CDP-diacylglycerol + L-Serine <=> CMP + Phosphatidylserine (R01800, EC 2.7.8.8). Catalysed by CDP-diacylglycerol---serine O-phosphatidyltransferase: LK421_00620.
* L-Serine => L-Tryptophan. L-Serine + Indoleglycerol phosphate <=> L-Tryptophan + D-Glyceraldehyde 3-phosphate + H2O (R02722, EC 4.2.1.20). Catalysed by tryptophan synthase alpha chain: trpA (LK421_06975); tryptophan synthase beta chain: trpB (LK421_06970).
* D-Glycerate <=> Hydroxypyruvate. D-Glycerate + NAD+ <=> Hydroxypyruvate + NADH + H+ (R01388, EC 1.1.1.29). Catalysed by glycerate dehydrogenase: LK421_06175.
* D-Glycerate => 2-Phospho-D-glycerate. D-Glycerate + ATP <=> 2-Phospho-D-glycerate + ADP (R08572, EC 2.7.1.165). Catalysed by glycerate 2-kinase: LK421_03695.
* 2-Phospho-D-glycerate <=> 3-Phospho-D-glycerate (R01518, EC 5.4.2.12). Catalysed by 2,3-bisphosphoglycerate-independent phosphoglycerate mutase: gpmI (LK421_13540).

## Modules complete in this genome
* Serine biosynthesis, glycerate-3P => serine (M00020)
* Threonine biosynthesis, aspartate => homoserine => threonine (M00018)
